Organism: Streptomyces angustmyceticus. Proteins placed by automatic annotation (unreviewed entries).

Member: 6-carboxytetrahydropterin synthase (EC 4.1.2.50). Genes: San01_26530 (A0A5J4LFF1)
  7,8-dihydroneopterin 3'-triphosphate + H2O = 6-carboxy-5,6,7,8-tetrahydropterin + triphosphate + acetaldehyde + 2 H(+) [RHEA:27966]

Pathway: 7-cyano-7-deazaguanine biosynthesis (purine metabolism) in Streptomyces angustmyceticus.
